Citrate cycle (TCA cycle) - Segatella copri
KEGG pathway pcoi00020
Organism: Segatella copri (Prokaryotes > Bacteria > Bacteroidota > Segatella)
The steps and any description are KEGG's general ones. This genome's genes are matched to them by orthology.
Class: Metabolism > Carbohydrate metabolism

The citrate cycle (TCA cycle, Krebs cycle) is an important aerobic pathway for the final steps of the oxidation of carbohydrates and fatty acids. The cycle starts with acetyl-CoA, the activated form of acetate, derived from glycolysis and pyruvate oxidation for carbohydrates and from beta oxidation of fatty acids. The two-carbon acetyl group in acetyl-CoA is transferred to the four-carbon compound of oxaloacetate to form the six-carbon compound of citrate. In a series of reactions two carbons in citrate are oxidized to CO2 and the reaction pathway supplies NADH for use in the oxidative phosphorylation and other metabolic processes. The pathway also supplies important precursor metabolites including 2-oxoglutarate. At the end of the cycle the remaining four-carbon part is transformed back to oxaloacetate. According to the genome sequence data, many organisms seem to lack genes for the full cycle, but contain genes for specific segments.

Citrate cycle, first carbon oxidation, oxaloacetate => 2-oxoglutarate (module M00010, complete in this genome):
1) Oxaloacetate + Acetyl-CoA <=> Citrate. Citrate + CoA <=> Acetyl-CoA + H2O + Oxaloacetate (R00351, EC 2.3.3.1). Catalysed by citrate synthase: LK433_06205, LK433_07040.
2) Citrate <=> Isocitrate. Citrate <=> cis-Aconitate + H2O (R01325, EC 4.2.1.3). Catalysed by aconitate hydratase: LK433_07035. Then: Isocitrate <=> cis-Aconitate + H2O (R01900, EC 4.2.1.3). Catalysed by aconitate hydratase: LK433_07035. Alternatively: Citrate <=> Isocitrate (R01324, EC 4.2.1.3). Catalysed by aconitate hydratase: LK433_07035.
3) Isocitrate => 2-Oxoglutarate. Isocitrate + NADP+ <=> Oxalosuccinate + NADPH + H+ (R01899, EC 1.1.1.42). Catalysed by isocitrate dehydrogenase: LK433_03650. Then: Oxalosuccinate <=> 2-Oxoglutarate + CO2 (R00268, EC 1.1.1.42). Catalysed by isocitrate dehydrogenase: LK433_03650. Alternatively: Isocitrate + NADP+ <=> 2-Oxoglutarate + CO2 + NADPH + H+ (R00267, EC 1.1.1.42). Catalysed by isocitrate dehydrogenase: LK433_03650.

Citrate cycle (TCA cycle, Krebs cycle) (module M00009, partly present):
1) Acetyl-CoA + Oxaloacetate <=> Citrate. Reaction R00351 (LK433_06205, LK433_07040), as in step 1 of module M00010.
2) Citrate <=> Isocitrate. Reaction R01325 (LK433_07035), as in step 2 of module M00010. Then: Reaction R01900 (LK433_07035), as in step 2 of module M00010. Alternatively: Reaction R01324 (LK433_07035), as in step 2 of module M00010.
3) Isocitrate => 2-Oxoglutarate. Reaction R01899 (LK433_03650), as in step 3 of module M00010. Then: Reaction R00268 (LK433_03650), as in step 3 of module M00010. Alternatively: Reaction R00267 (LK433_03650), as in step 3 of module M00010.
4) 2-Oxoglutarate + Enzyme N6-(lipoyl)lysine => [Dihydrolipoyllysine-residue succinyltransferase] S-succinyldihydrolipoyllysine. Reaction R00621 then R03316 or R01700. No gene is listed for this step.
5) [Dihydrolipoyllysine-residue succinyltransferase] S-succinyldihydrolipoyllysine <=> Succinyl-CoA + Enzyme N6-(dihydrolipoyl)lysine. Reaction R02570. No gene is listed for this step.
6) Enzyme N6-(dihydrolipoyl)lysine <=> Enzyme N6-(lipoyl)lysine. Reaction R07618. No gene is listed for this step.
* Alternative to steps 4-5: 2-Oxoglutarate <=> Succinyl-CoA. 2 Reduced ferredoxin + Succinyl-CoA + CO2 + 2 H+ <=> 2 Oxidized ferredoxin + 2-Oxoglutarate + CoA (R01197, EC 1.2.7.11, 1.2.7.3). Catalysed by 2-oxoglutarate/2-oxoacid ferredoxin oxidoreductase subunit alpha: LK433_05220; 2-oxoglutarate/2-oxoacid ferredoxin oxidoreductase subunit beta: LK433_05225; 2-oxoglutarate ferredoxin oxidoreductase subunit delta: LK433_05215; 2-oxoglutarate ferredoxin oxidoreductase subunit gamma: LK433_05230.
7) Succinyl-CoA <=> Succinate. Reaction R00405 or R00432 or R00727 or R10343. No gene is listed for this step.
8) Succinate <=> Fumarate. Quinone + Succinate <=> Hydroquinone + Fumarate (R02164, EC 1.3.5.1). Catalysed by succinate dehydrogenase flavoprotein subunit: LK433_02090; succinate dehydrogenase iron-sulfur subunit: LK433_02085; succinate dehydrogenase cytochrome b subunit: LK433_02095.
9) Fumarate <=> (S)-Malate. (S)-Malate <=> Fumarate + H2O (R01082, EC 4.2.1.2). Catalysed by fumarate hydratase, class I: LK433_13685.
10) (S)-Malate <=> Oxaloacetate. (S)-Malate + NAD+ <=> Oxaloacetate + NADH + H+ (R00342, EC 1.1.1.37). Catalysed by malate dehydrogenase: LK433_00625.

Further reactions:
* Pyruvate <=> Acetyl-CoA. 2 Reduced ferredoxin + Acetyl-CoA + CO2 + 2 H+ <=> 2 Oxidized ferredoxin + Pyruvate + CoA (R01196, EC 1.2.7.1, 1.2.7.11). Catalysed by 2-oxoglutarate/2-oxoacid ferredoxin oxidoreductase subunit alpha: LK433_05220; 2-oxoglutarate/2-oxoacid ferredoxin oxidoreductase subunit beta: LK433_05225; pyruvate-ferredoxin/flavodoxin oxidoreductase: nifJ (LK433_09995).
* Oxaloacetate => Phosphoenolpyruvate. ATP + Oxaloacetate <=> ADP + Phosphoenolpyruvate + CO2 (R00341, EC 4.1.1.49). Catalysed by phosphoenolpyruvate carboxykinase (ATP): pckA (LK433_02800).
* Pyruvate => Oxaloacetate. ATP + Pyruvate + HCO3- <=> ADP + Orthophosphate + Oxaloacetate (R00344, EC 6.4.1.1). Catalysed by pyruvate carboxylase subunit B: LK433_06575.

Compounds on the reference map, across all species:
Pyruvate; Acetyl-CoA; 2-Oxoglutarate; Oxaloacetate; Succinate; Thiamin diphosphate; Phosphoenolpyruvate; Succinyl-CoA; Fumarate; (S)-Malate; Citrate; Isocitrate; cis-Aconitate; 2-(alpha-Hydroxyethyl)thiamine diphosphate; Oxalosuccinate; 3-Carboxy-1-hydroxypropyl-ThPP; Enzyme N6-(lipoyl)lysine; Enzyme N6-(dihydrolipoyl)lysine; [Dihydrolipoyllysine-residue succinyltransferase] S-succinyldihydrolipoyllysine; [Dihydrolipoyllysine-residue acetyltransferase] S-acetyldihydrolipoyllysine

Modules complete in this genome:
* Citrate cycle, first carbon oxidation, oxaloacetate => 2-oxoglutarate (M00010)
* Pyruvate oxidation, pyruvate => acetyl-CoA (M00307)

Related pathways:
* Glycolysis / Gluconeogenesis; Ascorbate and aldarate metabolism; Fatty acid biosynthesis; Fatty acid degradation; Oxidative phosphorylation; Arginine biosynthesis; Alanine, aspartate and glutamate metabolism; Valine, leucine and isoleucine degradation; Tyrosine metabolism; D-Amino acid metabolism; Glyoxylate and dicarboxylate metabolism
